Mitophagy - animal - Frankliniella occidentalis (western flower thrips)
KEGG pathway foc04137
Organism: Frankliniella occidentalis (western flower thrips) (Eukaryotes > Animals > Insects > other Insecta)
Derived from the reference map by orthology, which does not show that the pathway is active here.
Class: Cellular Processes > Transport and catabolism

[Interactions and regulation (reference wiring, genes placed by orthology)]
113211844 [AMFR] activates the complex of RpL40 group (RpL40, RpS27A, 113208853 [UBB_C], 113216116 [UBB_C]) + Marf group (Marf, Miro, Tom70, 113206996 [FKBP8]) by ubiquitination.
Smurf activates the complex of RpL40 group + Marf group by ubiquitination.
113209111 [MARCH5] activates the complex of RpL40 group + Marf group by ubiquitination.
113217532 [AMBRA1] activates HUWE1.
HUWE1 activates the complex of RpL40 group + Marf group by ubiquitination.
The complex of 113205330 [TOM40] + Tom70 + 113204389 [TOM20] + Tom7 activates 113204182 [SIAH1] group (113204182 [SIAH1], 113207164 [SIAH1], 113214199 [SIAH1], 113216540 [SIAH1]), ari-1 and Atg6.
The complex of 113205330 [TOM40] + Tom70 + 113204389 [TOM20] + Tom7 activates park by phosphorylation.
ari-1 activates the complex of RpL40 group + Marf group by ubiquitination.
113204182 [SIAH1] group activates the complex of RpL40 group + Marf group by ubiquitination.
park activates the complex of RpL40 group + Marf group by ubiquitination.
park inhibits Marf.
Marf binds Opa1.
Mul1 activates the complex of RpL40 group + Marf group by ubiquitination.
IKKepsilon activates ref(2)P by phosphorylation.
ref(2)P binds Atg8a.
113214947 [USP15] inhibits Marf group.
Marf group binds ref(2)P.
Usp30 inhibits Marf group.
CkIIalpha/113206390 [CSNK2B]/113206446 [CSNK2B] inhibits 113207625 [FUNDC1] by phosphorylation.
113207625 [FUNDC1] binds Atg8a.
Src64B inhibits 113207625 [FUNDC1] by phosphorylation.
113206787 [PGAM5] inhibits 113207625 [FUNDC1] by dephosphorylation.
BNIP3 binds Atg8a.
Ras64B/113208880 [MRAS] indirectly activates 113204616 [HIF1A].
113204616 [HIF1A] induces expression of BNIP3.
eIF2alpha activates crc.
crc induces expression of park.
bsk activates 113207279 [JUN] by phosphorylation.
113206996 [FKBP8] binds Atg8a.
Mul1 binds Atg8a.
113205889 [SAM50] binds Atg8a.
Phb2 binds Atg8a.
113206945 [RABGEF1] activates Rab5.
The complex of Mon1 + Ccz1 activates 113205677 [RAB7A]/113210387 [RAB7A].
Fis1 activates Tbc1d15-17.
Tbc1d15-17 activates 113205677 [RAB7A]/113210387 [RAB7A].

[Genes]
RpL40 (113207785): ubiquitin-60S ribosomal protein L40 [K02927]
RpS27A (113203885): ubiquitin-40S ribosomal protein S27a [K02977]
CkIIalpha (113209748): casein kinase II subunit alpha [K03097; EC 2.7.11.1]
113206390: casein kinase II subunit beta [K03115]
113206446: casein kinase II subunit beta [K03115]
eIF2alpha (113211138): translation initiation factor 2 subunit 1 [K03237]
crc (113207661): cyclic AMP-dependent transcription factor ATF-4 [K04374]
bsk (113203867): stress-activated protein kinase JNK isoform X1 [K04440; EC 2.7.11.24]
113207279: transcription factor AP-1 [K04448]
p53 (113211063): cellular tumor antigen p53 [K04451]
113204182: E3 ubiquitin-protein ligase sina-like [K04506; EC 2.3.2.27]
113207164: uncharacterized protein LOC113207164 [K04506; EC 2.3.2.27]
113214199: uncharacterized protein LOC113214199 [K04506; EC 2.3.2.27]
113216540: E3 ubiquitin-protein ligase SIAH1A [K04506; EC 2.3.2.27]
park (113205795): E3 ubiquitin-protein ligase parkin [K04556; EC 2.3.2.31]
Smurf (113205595): E3 ubiquitin-protein ligase SMURF2 isoform X1 [K04678; EC 2.3.2.26]
IKKepsilon (113205975): TANK-binding kinase 1 [K05410; EC 2.7.11.10]
Src64B (113203114): tyrosine-protein kinase Src [K05704; EC 2.7.10.2]
Marf (113206933): mitofusin 2 [K06030; EC 3.6.5.-]
113205889: sorting and assembly machinery component 50 homolog [K07277]
Ras64B (113208889): ras-like protein 2 [K07830]
113208880: Ras-related protein M-Ras [K07831]
Miro (113202462): mitochondrial Rho GTPase 1 [K07870; EC 3.6.5.-]
Rab5 (113206862): ras-related protein Rab-5C [K07888, K07889]
113205677: ras-related protein rab7-like isoform X1 [K07897; EC 3.6.5.2]
113210387: ras-related protein rab7 [K07897; EC 3.6.5.2]
113204616: hypoxia-inducible factor 1 alpha [K08268]
Atg6 (113204968): beclin-1-like protein [K08334]
Atg8a (113211372): gamma-aminobutyric acid receptor-associated protein [K08341]
113208853: polyubiquitin-B [K08770]
113216116: uncharacterized protein LOC113216116 [K08770]
113206996: FK506-binding protein 8 [K09574; EC 5.2.1.8]
HUWE1 (113214953): E3 ubiquitin-protein ligase HUWE1 isoform X1 [K10592; EC 2.3.2.26]
113211844: E3 ubiquitin-protein ligase AMFR [K10636; EC 2.3.2.36]
113209111: E3 ubiquitin-protein ligase MARCHF5 isoform X1 [K10660; EC 2.3.2.27]
113205330: mitochondrial import receptor subunit TOM40 homolog 1 [K11518]
Usp30 (113202576): ubiquitin carboxyl-terminal hydrolase 30 homolog isoform X1 [K11851; EC 3.4.19.12]
ari-1 (113214037): E3 ubiquitin-protein ligase ariadne-1 [K11968; EC 2.3.2.31]
TER94 (113205725): transitional endoplasmic reticulum ATPase TER94 [K13525]
ref(2)P (113218328): protein ref(2)P [K14381]
BNIP3 (113210671): BCL2/adenovirus E1B 19 kDa protein-interacting protein 3 isoform X1 [K15464]
113206787: serine/threonine-protein phosphatase PGAM5, mitochondrial-like [K15637; EC 3.1.3.16]
Mul1 (113202653): mitochondrial E3 ubiquitin protein ligase 1 [K15688; EC 2.3.2.27]
Opa1 (113211503): optic atrophy protein 1 [K17079; EC 3.6.5.5]
Phb2 (113218391): prohibitin-2 isoform X1 [K17081]
Tom70 (113203677): mitochondrial import receptor subunit TOM70 [K17768]
113204389: mitochondrial import receptor subunit TOM20 homolog [K17770]
Tom7 (113206020): mitochondrial import receptor subunit TOM7 homolog [K17771]
Atg9 (113211384): autophagy-related protein 9 [K17907]
Fis1 (113209406): mitochondrial fission 1 protein [K17969]
113217532: activating molecule in BECN1-regulated autophagy protein 1 [K17985]
113207625: FUN14 domain-containing protein 1 [K17986]
113206945: Rab5 GDP/GTP exchange factor [K20131]
Tbc1d15-17 (113209953): TBC1 domain family member 15 [K20168]
Mon1 (113207065): vacuolar fusion protein MON1 [K20195]
113214947: ubiquitin carboxyl-terminal hydrolase 15 [K21343; EC 3.4.19.12]
Ccz1 (113202458): vacuolar fusion protein CCZ1, animal type [K27045]
